Organism: Alsobacter soli. Proteins placed by automatic annotation (unreviewed entries).

Sub-pathway: GDP-L-fucose from GDP-alpha-D-mannose
Step 2 of 2: GDP-L-fucose synthase (EC 1.1.1.271). Genes: fcl (SLNSH_01690, A0A2T1HY09)
  GDP-beta-L-fucose + NADP(+) = GDP-4-dehydro-alpha-D-rhamnose + NADPH + H(+) [RHEA:18885]

Pathway: GDP-L-fucose biosynthesis via de novo pathway (nucleotide-sugar biosynthesis) in Alsobacter soli.
